# Pitx2
Organism: Mus musculus (translated from human by orthology)
Identifier: P97474
Protein name: Pituitary homeobox 2

Regulation collected from pathway and interaction resources:
- Ctnnb1 (Catenin beta-1) activates Pitx2 [HINT, HPRD, InnateDB, Lit-BM-17, SignaLink3, Wang; PMID 15728254, 19174163, 12464179, 25241761, 21071413, 23331499]
- Lef1 (Lymphoid enhancer-binding factor 1) activates Pitx2 [HPRD, InnateDB, Wang; PMID 15728254]
- Signalling regulators without a cited paper, each acts on Pitx2: Akt1 [iPTMnet]
- Signalling regulators without a cited paper, each inhibits Pitx2: Pawr [Wang]
- Signalling regulators without a cited paper, each activates Pitx2: Smad2, Smad3, Smad4 [Wang]
- Lef1 (Lymphoid enhancer-binding factor 1) induces transcription of Pitx2 [Pavlidis2021, SIGNOR; PMID 19850024, 20960542]
- Ar (Androgen receptor) regulates transcription of Pitx2 [HTRIdb; PMID 20610535]
- Creb1 (Cyclic AMP-responsive element-binding protein 1) induces transcription of Pitx2 [Pavlidis2021; PMID 18424556]
- Ctnnb1 (Catenin beta-1) induces transcription of Pitx2 [Pavlidis2021; PMID 20960542]
- Pax3 induces transcription of Pitx2 [SIGNOR; PMID 21143873]
- Sox9 (Transcription factor SOX-9) induces transcription of Pitx2 [Pavlidis2021; PMID 26525672]
- Transcription factors without a cited paper, each induces transcription of Pitx2: Nfix [TFactS]
- Transcription factors without a cited paper, each regulates transcription of Pitx2: Smad4 [KEGG, ReMap, DoRothEA confidence B]
- Phosphorylation at Thr90 by Akt2 [PhosphoSite]
- Binding partners, no direction known: Kat5 [HPRD, Wang; PMID 12464179]; Pitx2 [BioGRID, HINT, HPRD; PMID 9685346, 11763998, 15466416]; Trim25 [HINT, Lit-BM-17; PMID 16884686, 20211142]